# Base excision repair - Phocoena sinus (vaquita)
KEGG pathway psiu03410
Organism: Phocoena sinus (vaquita) (Eukaryotes > Animals > Mammals > Artiodactyla)
The steps and any description are KEGG's general ones. This genome's genes are matched to them by orthology.
Class: Genetic Information Processing > Replication and repair

Genes
  POLE (116739060): DNA polymerase epsilon catalytic subunit A isoform X1 [K02324; EC 2.7.7.7]
  POLE2 (116749881): DNA polymerase epsilon subunit 2 isoform X1 [K02325; EC 2.7.7.7]
  POLE3 (116755615): DNA polymerase epsilon subunit 3 [K02326; EC 2.7.7.7]
  POLD1 (116743746): DNA polymerase delta catalytic subunit [K02327; EC 2.7.7.7]
  POLD2 (116759314): DNA polymerase delta subunit 2 [K02328]
  POLB (116746849): DNA polymerase beta isoform X1 [K02330; EC 2.7.7.7, 4.2.99.-]
  POLG (116747702): DNA polymerase subunit gamma-1 isoform X1 [K02332; EC 2.7.7.7]
  POLG2 (116745359): DNA polymerase gamma 2 [K02333]
  POLD3 (116758001): DNA polymerase delta subunit 3 [K03504]
  POLD4 (116757787): DNA polymerase delta subunit 4 [K03505]
  116753950: DNA polymerase epsilon subunit 4-like [K03506; EC 2.7.7.7]
  POLE4 (116764711): DNA polymerase epsilon subunit 4 isoform X1 [K03506; EC 2.7.7.7]
  POLL (116741723): DNA polymerase lambda isoform X1 [K03512; EC 2.7.7.7, 4.2.99.-]
  MUTYH (116741241): adenine DNA glycosylase isoform X1 [K03575; EC 3.2.2.31]
  UNG (116765120): uracil-DNA glycosylase [K03648; EC 3.2.2.27]
  MPG (116739966): DNA-3-methyladenine glycosylase isoform X1 [K03652; EC 3.2.2.21]
  116740444: DNA-3-methyladenine glycosylase-like [K03652; EC 3.2.2.21]
  OGG1 (116761852): N-glycosylase/DNA lyase isoform X1 [K03660; EC 3.2.2.-, 4.2.99.18]
  FEN1 (116757881): flap endonuclease 1 [K04799; EC 3.1.-.-]
  116754381: LOW QUALITY PROTEIN: proliferating cell nuclear antigen-like [K04802]
  116756894: LOW QUALITY PROTEIN: proliferating cell nuclear antigen-like [K04802]
  PARG (116741462): poly(ADP-ribose) glycohydrolase isoform X1 [K07759; EC 3.2.1.143]
  PNKP (116743955): bifunctional polynucleotide phosphatase/kinase isoform X1 [K08073; EC 3.1.3.32, 2.7.1.78]
  NEIL1 (116749634): endonuclease 8-like 1 isoform X1 [K10567; EC 3.2.2.-, 4.2.99.18]
  NEIL2 (116754943): endonuclease 8-like 2 [K10568; EC 3.2.2.-, 4.2.99.18]
  NEIL3 (116746867): endonuclease 8-like 3 [K10569; EC 3.2.2.-, 4.2.99.18]
  LIG1 (116744275): DNA ligase 1 isoform X1 [K10747; EC 6.5.1.1, 6.5.1.6, 6.5.1.7]
  RFC1 (116754475): replication factor C subunit 1 [K10754]
  RFC2 (116739575): replication factor C subunit 2 [K10755]
  RFC4 (116752941): replication factor C subunit 4 [K10755]
  RFC3 (116743339): LOW QUALITY PROTEIN: replication factor C subunit 3 [K10756]
  RFC5 (116765153): replication factor C subunit 5 [K10756]
  APEX1 (116749942): DNA-(apurinic or apyrimidinic site) lyase isoform X1 [K10771; EC 3.1.11.2]
  NTHL1 (116740987): endonuclease III-like protein 1 isoform X1 [K10773; EC 3.2.2.-, 4.2.99.18]
  LIG3 (116745697): DNA ligase 3 isoform X1 [K10776; EC 6.5.1.1]
  PARP2 (116749776): poly [ADP-ribose] polymerase 2 isoform X1 [K10798, K28005; EC 2.4.2.-, 2.4.2.30]
  PARP3 (116762117): LOW QUALITY PROTEIN: protein mono-ADP-ribosyltransferase PARP3 [K10798; EC 2.4.2.-]
  SMUG1 (116760760): single-strand selective monofunctional uracil DNA glycosylase [K10800; EC 3.2.2.-]
  MBD4 (116762757): methyl-CpG-binding domain protein 4 isoform X1 [K10801; EC 3.2.2.-]
  HMGB1 (116743141): high mobility group protein B1 [K10802]
  116747750: high mobility group protein B1-like [K10802]
  116750523: high mobility group protein B1-like [K10802]
  116753094: high mobility group protein B1-like [K10802]
  XRCC1 (116744422): DNA-repair protein XRCC1 [K10803]
  TDP1 (116749772): tyrosyl-DNA phosphodiesterase 1 [K10862; EC 3.1.4.-]
  APTX (116755262): aprataxin isoform X1 [K10863; EC 3.6.1.70, 3.6.1.71, 3.6.1.72]
  ADPRS (116765030): ADP-ribose glycohydrolase ARH3 [K11687; EC 3.2.1.143]
  116749477: LOW QUALITY PROTEIN: G/T mismatch-specific thymine DNA glycosylase-like [K20813; EC 3.2.2.29]
  TDG (116760048): G/T mismatch-specific thymine DNA glycosylase isoform X1 [K20813; EC 3.2.2.29]
  PARP1 (116757570): poly [ADP-ribose] polymerase 1 [K24070; EC 2.4.2.30]
